Folate metabolism in Brachyspira aalborgi PC5538III lc
Subsystem of AGORA2 Brachyspira aalborgi PC5538III lc, a genome-scale metabolic model of Brachyspira aalborgi PC5538III lc, version 2.01. It holds 12 reactions and 8 genes.

1. 4-amino-4-deoxychorismate synthase, EC 2.6.1.85
   chorismate + L-glutamine => 4-amino-4-deoxychorismate + L-glutamate  (cytosol)
   Genes: Brachyspira_aalborgi_PC5538III_lc__.RAST.CDS.2416
   MetaNetX MNXR30623

2. dihydrofolate synthase, EC 6.3.2.12
   ATP + Dihydropteroate + L-glutamate => ADP + 7,8-Dihydrofolate + H+ + phosphate  (cytosol)
   Genes: Brachyspira_aalborgi_PC5538III_lc__.RAST.CDS.864 and Brachyspira_aalborgi_PC5538III_lc__.RAST.CDS.864
   MetaNetX MNXR32670

3. dihydrofolate reductase, EC 1.5.1.3
   7,8-Dihydrofolate + NADP+ <=> Folate + NADPH  (cytosol)
   Genes: Brachyspira_aalborgi_PC5538III_lc__.RAST.CDS.1184
   MetaNetX MNXR2269

4. Dihydrofolate Reductase, EC 1.5.1.3
   7,8-Dihydrofolate + H+ + NADPH <=> NADP+ + 5,6,7,8-Tetrahydrofolate  (cytosol)
   Genes: Brachyspira_aalborgi_PC5538III_lc__.RAST.CDS.1184
   Rhea 15012; KEGG R00939; MetaNetX MNXR97401

5. TetrahydrofolateL-glutamate gamma-ligase (ADP-forming), EC 6.3.2.17
   ATP + L-glutamate + 5,6,7,8-Tetrahydrofolate => ADP + H+ + phosphate + Tetrahydrofolyl-[Glu](2)  (cytosol)
   Genes: Brachyspira_aalborgi_PC5538III_lc__.RAST.CDS.864 and Brachyspira_aalborgi_PC5538III_lc__.RAST.CDS.864
   MetaNetX MNXR82872

6. Formate-Tetrahydrofolate Ligase, EC 6.3.2.17
   ATP + Formate + 5,6,7,8-Tetrahydrofolate => 10-Formyltetrahydrofolate + ADP + phosphate  (cytosol)
   Genes: Brachyspira_aalborgi_PC5538III_lc__.RAST.CDS.513
   MetaNetX MNXR2319

7. Folylpolyglutamate Synthetase (10Fthf), EC 6.3.2.17
   10-Formyltetrahydrofolate + ATP + 4 L-glutamate => 10-formyltetrahydrofolate-[Glu](5) + ADP + 3 H2O + H+ + phosphate  (cytosol)
   Genes: Brachyspira_aalborgi_PC5538III_lc__.RAST.CDS.864 and Brachyspira_aalborgi_PC5538III_lc__.RAST.CDS.864
   MetaNetX MNXR81305

8. Methenyltetrahydrofolate Cyclohydrolase, EC 3.5.4.9
   H2O + 5,10-Methenyltetrahydrofolate <=> 10-Formyltetrahydrofolate + H+  (cytosol)
   Genes: Brachyspira_aalborgi_PC5538III_lc__.RAST.CDS.513 or (Brachyspira_aalborgi_PC5538III_lc__.RAST.CDS.289 and Brachyspira_aalborgi_PC5538III_lc__.RAST.CDS.289)
   Rhea 23703; KEGG R01655; MetaNetX MNXR101748

9. Formiminotetrahydrofolate Cyclodeaminase (Ec 4.3.1.4), EC 3.2.1.18
   5-Formiminotetrahydrofolate + 2 H+ <=> 5,10-Methenyltetrahydrofolate + Ammonium  (cytosol)
   Genes: Brachyspira_aalborgi_PC5538III_lc__.RAST.CDS.1653
   MetaNetX MNXR82885

10. Methylenetetrahydrofolate Dehydrogenase (NADP), EC 1.5.1.5
   5,10-Methylenetetrahydrofolate + NADP+ <=> 5,10-Methenyltetrahydrofolate + NADPH  (cytosol)
   Genes: Brachyspira_aalborgi_PC5538III_lc__.RAST.CDS.289 and Brachyspira_aalborgi_PC5538III_lc__.RAST.CDS.289
   Rhea 22815; KEGG R01220; MetaNetX MNXR101749

11. 5-Formethyltetrahydrofolate Cyclo-Ligase, EC 6.3.3.2
   5-formyltetrahydrofolate(2-) + ATP => ADP + 5,10-Methenyltetrahydrofolate + phosphate  (cytosol)
   Genes: Brachyspira_aalborgi_PC5538III_lc__.RAST.CDS.2269
   Rhea 10491; KEGG R02301; MetaNetX MNXR99668

12. methylenetetrahydrofolate reductase NADPH2, EC 1.5.1.20
   5-Methyltetrahydrofolate + NADP+ <=> 2 H+ + 5,10-Methylenetetrahydrofolate + NADPH  (cytosol)
   Genes: Brachyspira_aalborgi_PC5538III_lc__.RAST.CDS.1115
   MetaNetX MNXR3645